Organism: Brassica oleracea
Source: PlantRegMap (part 2 of 3)

Genes with the motif in their promoter, continued:
LOC106319357, LOC106307731, LOC106320212, LOC106307218, LOC106294789, LOC106331434, LOC106300749, LOC106336569, LOC106342323, LOC106344568, LOC106301349, LOC106309809, LOC106300947, LOC106321257, LOC106307883, LOC106310856, LOC106313193, LOC106337298, LOC106332117, LOC106301589, LOC106292819, LOC106294225, LOC106339204, LOC106314075, LOC106303125,
LOC106332360, LOC106323787, LOC106307971, LOC106335932, LOC106311356, LOC106308110, TRNAE-UUC, LOC106308424, LOC106316714, LOC106333902, TRNAE-CUC, LOC106343970, LOC106325253, LOC106316564, LOC106318791, LOC106324174, LOC106308495, LOC106307950, LOC106298730, LOC106342791, LOC106311924, LOC106296434, LOC106318748, LOC106312357, LOC106342099,
LOC106309658, LOC106301251, LOC106325380, LOC106326975, LOC106335340, LOC106293091, LOC106312378, LOC106332700, LOC106292466, LOC106328663, LOC106336478, LOC106311769, LOC106294514, LOC106301528, LOC106343084, LOC106309871, LOC106325726, LOC106335760, LOC106319400, LOC106325793, LOC106319795, LOC106300457, LOC106316265, LOC106312413, LOC106321189,
LOC106319196, LOC106294993, LOC106344042, LOC106307721, LOC106302118, LOC106302456, LOC106293256, LOC106337846, LOC106295382, LOC106304077, LOC106298330, TRNAQ-CUG, LOC106319248, LOC106315918, LOC106336604, LOC106344756, LOC106311001, LOC106326343, LOC106322737, LOC106299577, LOC106312123, LOC106341810, LOC106316999, LOC106305068, LOC106338976,
LOC106329528, LOC106326469, LOC106342015, LOC106333609, LOC106337897, LOC106304692, LOC106315537, LOC106293725, LOC106315596, LOC106312110, LOC106341844, LOC106302851, LOC106329630, LOC106322473, LOC106304943, LOC106315029, LOC106318097, LOC106339408, LOC106330737, TRNAT-AGU, LOC106298245, LOC106337508, LOC106336612, LOC106307643, LOC106329697,
LOC106307698, LOC106313631, LOC106303727, LOC106328380, LOC106300018, LOC106335080, LOC106304583, LOC106343368, LOC106335734, LOC106305902, LOC106341865, LOC106339791, LOC106341096, LOC106306626, LOC106300230, LOC106309416, LOC106307005, LOC106312130, LOC106336220, LOC106318418, LOC106300278, LOC106337428, LOC106293653, LOC106296069, LOC106337096,
LOC106334803, LOC106313307, LOC106335087, LOC106293249, LOC106303044, LOC106325669, LOC106341897, LOC106310133, LOC106336404, LOC106318362, LOC106344021, LOC106343398, LOC106318285, LOC106325272, LOC106323060, LOC106327618, LOC106307937, LOC106292807, LOC106341490, LOC106334014, LOC106337807, LOC106297450, LOC106343657, LOC106335817, LOC106314960,
LOC106303148, LOC106336338, LOC106334198, LOC106312300, LOC106342378, LOC106301433, LOC106339418, LOC106304182, LOC106339365, LOC106303325, LOC106302421, LOC106313339, LOC106323664, LOC106343098, LOC106322679, LOC106332194, LOC106311403, LOC106295144, LOC106328750, LOC106293102, LOC106295508, LOC106306283, LOC106344660, LOC106323774, LOC106297716,
LOC106338722, LOC106339850, LOC106320980, LOC106328530, LOC106343882, LOC106303976, LOC106326558, LOC106302961, orf116, LOC106324762, LOC106331503, LOC106304181, LOC106295725, LOC106295870, LOC106331708, LOC106335236, LOC106310024, LOC106293667, LOC106316630, LOC106294620, LOC106292965, LOC106309466, LOC106316429, LOC106311006, LOC106343458,
LOC106319494, LOC106310407, LOC106331082, LOC106332278, LOC106335114, LOC106304190, LOC106311723, LOC106317838, LOC106322660, LOC106323724, LOC106337192, LOC106309792, LOC106306457, LOC106327169, LOC106300455, LOC106343247, LOC106314611, LOC106302398, LOC106295929, LOC106307554, LOC106310338, LOC106319298, LOC106331989, LOC106304089, LOC106312702,
LOC106318592, LOC106320513, LOC106310994, LOC106328011, LOC106295234, LOC106339094, LOC106313147, LOC106342225, LOC106314608, LOC106313264, LOC106322556, LOC106323983, LOC106342498, LOC106301335, LOC106298099, LOC106327761, LOC106304122, LOC106322614, LOC106292338, LOC106294213, LOC106337371, LOC106296001, LOC106344726, LOC106318681, LOC106336606,
LOC106303930, LOC106342211, LOC106339923, LOC106304039, LOC106336566, LOC106340824, LOC106330692, LOC106342154, LOC106310767, LOC106317388, LOC106324744, LOC106338261, LOC106319861, LOC106310245, LOC106335067, LOC106334458, LOC106322624, LOC106295971, LOC106292445, LOC106308083, LOC106331769, LOC106343418, LOC106324251, LOC106308082, LOC106310776,
LOC106299417, LOC106312637, LOC106297254, LOC106340750, LOC106293778, LOC106303574, LOC106304517, LOC106339712, LOC106335033, LOC106293104, LOC106333991, LOC106308753, LOC106335090, LOC106301241, LOC106324943, LOC106297372, LOC106306149, LOC106335672, LOC106294982, LOC106334130, LOC106315926, LOC106315881, LOC106337717, LOC106326714, LOC106319922,
LOC106322685, LOC106319024, LOC106296691, LOC106344393, LOC106336247, LOC106343378, LOC106344225, LOC106327105, LOC106305930, LOC106311656, LOC106297780, TRNAR-ACG, LOC106302378, LOC106323370, LOC106305029, LOC106344008, LOC106324001, LOC106297928, LOC106300908, LOC106317540, LOC106326972, LOC106324247, LOC106306975, LOC106299653, LOC106314819,
LOC106331305, LOC106310838, LOC106312404, LOC106313188, LOC106319443, LOC106337253, LOC106323657, LOC106301873, LOC106330093, LOC106294473, LOC106300454, LOC106304915, LOC106311547, LOC106340111, LOC106307957, LOC106306605, LOC106300580, TRNAH-GUG, LOC106315977, LOC106335625, LOC106305790, LOC106327647, LOC106297767, LOC106332315, LOC106337139,
LOC106314431, LOC106297547, LOC106342843, LOC106330126, LOC106316631, LOC106319937, LOC106297710, LOC106336720, LOC106306398, LOC106340047, LOC106336149, LOC106324111, LOC106301225, LOC106305866, LOC106338414, LOC106335793, LOC106318215, LOC106306955, LOC106302658, LOC106294366, LOC106296196, LOC106299740, LOC106315177, LOC106301711, LOC106307995,
LOC106331074, LOC106331370, LOC106341160, LOC106296280, LOC106338542, LOC106317284, LOC106334309, LOC106340078, LOC106295699, LOC106311565, LOC106344562, LOC106344145, LOC106310705, LOC106319291, LOC106304148, LOC106316786, LOC106292339, LOC106295464, LOC106337321, LOC106298247, LOC106338582, LOC106305011, LOC106307523, LOC106318819, LOC106332131,
LOC106341323, LOC106318762, TRNAD-GUC, LOC106300224, LOC106344187, LOC106320108, LOC106344570, LOC106327049, LOC106332206, LOC106319554, LOC106317063, LOC106298725, LOC106308766, LOC106332031, LOC106344248, LOC106308011, LOC106344875, LOC106319454, LOC106317926, LOC106302063, LOC106319777, LOC106341894, LOC106306658, LOC106297251, LOC106305400,
LOC106330169, LOC106299329, LOC106330348, LOC106311794, LOC106318962, LOC106335499, LOC106318722, LOC106313538, LOC106331598, LOC106297253, LOC106310546, LOC106336355, LOC106318045, LOC106335723, LOC106342236, LOC106295513, LOC106301425, LOC106323079, LOC106316800, LOC106311606, LOC106313258, LOC106335486, LOC106311250, LOC106299042, LOC106339231,
LOC106303698, LOC106299887, LOC106316774, LOC106336315, LOC106306867, LOC106319515, LOC106298551, LOC106299691, LOC106315547, LOC106315279, LOC106331449, LOC106343817, LOC106334406, LOC106297872, LOC106297903, LOC106292564, LOC106332776, LOC106298227, LOC106298372, LOC106326767, LOC106335020, LOC106319893, LOC106321310, LOC106323737, LOC106340431,
LOC106295763, LOC106298877, LOC106295224, LOC106300387, LOC106292663, LOC106343937, LOC106301613, LOC106322853, LOC106326962, LOC106313114, LOC106333167, LOC106338812, LOC106309400, LOC106311974, LOC106317340, LOC106296601, LOC106307557, LOC106332513, LOC106324021, LOC106311589, LOC106298459, LOC106339120, LOC106319433, LOC106317731, LOC106307062,
TRNAV-UAC, LOC106326492, LOC106318549, LOC106314763, LOC106318189, LOC106298167, LOC106327932, LOC106318537, LOC106311992, LOC106334516, LOC106333454, LOC106335866, LOC106333282, LOC106311520, LOC106343487, LOC106300814, LOC106315171, LOC106335365, LOC106316399, LOC106305030, LOC106319030, LOC106335165, LOC106319205, LOC106304143, LOC106326763,
LOC106341510, LOC106293411, LOC106324933, LOC106304301, LOC106298537, LOC106314672, LOC106295598, LOC106312934, LOC106338686, LOC106298188, LOC106330778, LOC106337883, LOC106342736, LOC106330102, LOC106331569, LOC106323917, LOC106326943, LOC106294753, LOC106332752, LOC106301891, LOC106329735, LOC106294520, LOC106322481, LOC106335787, LOC106331120,
LOC106343588, LOC106322618, LOC106294136, LOC106295980, LOC106327816, LOC106328136, LOC106344895, LOC106296921, LOC106297542, LOC106331345, LOC106331971, LOC106309669, LOC106317487, LOC106313415, LOC106331675, LOC106299070, LOC106325859, LOC106333716, LOC106298552, LOC106297152, LOC106330733, LOC106296371, LOC106313673, LOC106338167, LOC106328404,
LOC106296548, LOC106322215, LOC106337504, LOC106326008, LOC106338293, LOC106294966, LOC106310840, LOC106304183, LOC106311188, LOC106309671, LOC106324534, LOC106312460, LOC106331541, LOC106296508, LOC106342029, LOC106295128, LOC106333247, LOC106341098, LOC106333649, LOC106342731, LOC106301591, LOC106334916, LOC106325927, LOC106344403, LOC106339373,
LOC106310939, LOC106317213, LOC106323594, LOC106329482, LOC106303875, LOC106305329, LOC106317963, LOC106311454, LOC106301319, LOC106308618, LOC106337478, LOC106343951, LOC106316756, LOC106312083, LOC106318550, LOC106330452, LOC106317773, LOC106331985, LOC106317980, LOC106344482, LOC106339891, LOC106305425, LOC106297772, LOC106327963, LOC106321608,
LOC106341262, LOC106295688, LOC106310850, LOC106314875, LOC106344150, LOC106334662, LOC106312137, LOC106293938, LOC106309496, LOC106334348, LOC106326736, LOC106339967, LOC106301609, LOC106303912, LOC106337911, LOC106333177, LOC106300609, LOC106308346, LOC106341260, LOC106319367, LOC106328390, LOC106322197, LOC106324181, LOC106321931, LOC106332834,
LOC106319877, LOC106300507, LOC106338733, LOC106335190, LOC106302590, LOC106318429, LOC106329015, LOC106315272, LOC106329860, LOC106341823, LOC106326709, LOC106327025, LOC106343420, LOC106313809, LOC106323873, LOC106310169, LOC106301987, LOC106341564, LOC106324942, LOC106334540, LOC106302914, LOC106295277, LOC106336175, LOC106301663, LOC106324154,
LOC106296559, LOC106318994, LOC106308077, LOC106330784, LOC106308760, LOC106322445, LOC106318757, LOC106320019, LOC106294970, LOC106318932, LOC106306364, LOC106336010, LOC106318864, LOC106315762, LOC106296972, LOC106322971, LOC106330803, LOC106305192, LOC106307042, LOC106317750, LOC106334214, LOC106326814, LOC106303954, LOC106297608, LOC106324267,
LOC106317342, LOC106312423, LOC106318100, LOC106298407, LOC106340198, LOC106324039, LOC106312860, LOC106292867, LOC106333271, LOC106324149, LOC106296232, LOC106303210, LOC106323837, LOC106319319, LOC106328305, LOC106295744, LOC106312655, LOC106337008, LOC106302226, LOC106331743, LOC106315868, LOC106313908, LOC106325051, LOC106293409, LOC106324919,
LOC106330856, LOC106309879, LOC106302029, LOC106344147, LOC106306438, LOC106314314, LOC106331508, LOC106337901, LOC106317231, LOC106302367, LOC106328895, LOC106300979, LOC106303093, LOC106343494, LOC106303279, LOC106337970, LOC106318867, LOC106299784, LOC106328026, LOC106296463, LOC106292235, LOC106292645, LOC106333884, LOC106342407, LOC106311448,
TRNAW-CCA, LOC106343002, LOC106326588, LOC106335733, LOC106300481, LOC106317125, LOC106330005, LOC106322342, LOC106303611, LOC106296961, LOC106304861, LOC106320162, LOC106297133, LOC106293624, LOC106302314, LOC106324600, LOC106319619, LOC106315439, LOC106328945, LOC106296015, TRNAA-AGC, LOC106330165, LOC106296820, LOC106313756, LOC106335487,
LOC106325187, LOC106319156, LOC106335826, LOC106313962, LOC106308348, LOC106338768, LOC106313971, LOC106338595, LOC106343990, LOC106302726, LOC106316523, LOC106295195, LOC106315817, LOC106299712, LOC106321236, LOC106322720, LOC106305156, LOC106326999, LOC106343765, LOC106340962, LOC106300453, LOC106307384, LOC106312888, LOC106336512, LOC106313626,
LOC106336036, LOC106318714, LOC106336439, LOC106341904, LOC106311205, LOC106297682, LOC106332711, LOC106325364, LOC106295181, LOC106331875, LOC106312635, LOC106332674, LOC106311508, LOC106299363, LOC106302447, LOC106292931, LOC106315507, LOC106335172, LOC106308469, LOC106311412, LOC106306485, LOC106299848, LOC106309284, LOC106305294, LOC106305887,
LOC106312058, LOC106318301, LOC106303506, LOC106304708, LOC106319610, LOC106331579, LOC106335450, LOC106338632, LOC106320639, LOC106330505, LOC106303862, LOC106293941, LOC106310869, LOC106297734, LOC106294637, LOC106315717, LOC106343602, LOC106292964, LOC106329910, LOC106330447, LOC106320445, LOC106297423, LOC106306550, LOC106316344, LOC106309750,
LOC106303911, LOC106339196, LOC106325317, LOC106323904, LOC106300544, LOC106340366, LOC106326538, LOC106306215, LOC106319782, LOC106326790, LOC106292591, LOC106318865, LOC106303060, LOC106310439, LOC106324479, LOC106324562, LOC106297315, LOC106309370, LOC106295520, LOC106315068, LOC106330032, LOC106334655, LOC106340899, LOC106312727, LOC106318065,
LOC106312353, LOC106303391, LOC106304970, LOC106312262, LOC106315569, LOC106335007, LOC106299479, LOC106298773, LOC106310969, LOC106312457, LOC106312817, LOC106320339, LOC106336777, LOC106333696, LOC106293368, LOC106302431, LOC106311405, LOC106326768, LOC106320288, LOC106296761, LOC106310925, LOC106299452, LOC106326976, LOC106344333, LOC106334841,
LOC106293870, LOC106319485, LOC106306584, LOC106308777, LOC106340739, LOC106298211, LOC106296102, LOC106338573, LOC106305082, LOC106296843, LOC106293129, LOC106343463, LOC106323508, LOC106310168, LOC106338418, LOC106314132, LOC106319730, LOC106336686, LOC106312201, LOC106313120, LOC106292242, LOC106292720, LOC106318690, LOC106324333, LOC106315213,
LOC106341230, LOC106293846, LOC106339197, LOC106341451, LOC106329483, LOC106295665, LOC106318013, LOC106300319, LOC106302016, LOC106298761, LOC106307913, LOC106322579, LOC106299318, LOC106299952, LOC106328438, LOC106328124, LOC106318600, LOC106340203, LOC106340063, LOC106318089, LOC106305328, LOC106308698, LOC106332608, LOC106335378, LOC106334304,
LOC106342083, LOC106322180, LOC106293286, LOC106323886, LOC106292411, LOC106330950, LOC106314843, LOC106318156, LOC106295433, LOC106316221, TRNAC-GCA, LOC106299395, LOC106322555, LOC106292165, LOC106319663, LOC106315174, LOC106305597, LOC106302482, LOC106328676, LOC106306458, LOC106321210, LOC106327328, LOC106294538, LOC106313257, LOC106298751,
LOC106328825, LOC106299548, LOC106318650, LOC106300217, LOC106341252, LOC106294048, LOC106313742, LOC106303637, LOC106319261, LOC106293015, LOC106339066, LOC106306559, LOC106315585, LOC106304601, LOC106309179, LOC106301326, LOC106328803, LOC106333835, LOC106301572, LOC106335398, LOC106299065, LOC106319281, LOC106326797, LOC106336277, LOC106320560,
LOC106307653, LOC106318567, LOC106314703, LOC106310592, LOC106331145, LOC106319883, LOC106335184, LOC106344828, LOC106302991, LOC106333941, LOC106309899, LOC106339718, LOC106343485, LOC106319342, LOC106307604, LOC106306833, LOC106323845, LOC106301975, LOC106334578, LOC106319282, LOC106314433, LOC106303058, LOC106294577, LOC106312880, LOC106292499,
LOC106331129, LOC106344443, LOC106333744, LOC106296708, LOC106311691, LOC106327098, LOC106292347, LOC106325429, LOC106313031, LOC106323374, LOC106323056, LOC106295262, LOC106324605, LOC106293584, LOC106317520, LOC106319326, TRNAL-CAG, LOC106300942, LOC106336504, LOC106322596, LOC106306789, LOC106325971, LOC106304924, LOC106342749, LOC106293871,
LOC106309488, LOC106344664, LOC106297003, LOC106310281, LOC106335671, LOC106336272, LOC106312615, LOC106321944, LOC106321233, LOC106323790, LOC106328544, LOC106332409, LOC106301619, LOC106320785, LOC106317301, LOC106318478, LOC106324306, LOC106309015, LOC106310059, LOC106336656, LOC106338641, LOC106299360, LOC106293207, LOC106296058, LOC106334910,
LOC106344456, LOC106334427, LOC106307993, LOC106341872, LOC106299135, LOC106316398, LOC106294441, LOC106325086, LOC106312749, LOC106324746, LOC106339521, LOC106344867, LOC106311378, LOC106330562, LOC106320174, LOC106327808, LOC106339394, TRNAA-UGC, LOC106343166, LOC106313799, LOC106335541, LOC106306213, LOC106332847, LOC106338885, LOC106295051,
LOC106310919, LOC106305898, LOC106302946, LOC106305515, LOC106307078, LOC106315229, LOC106311933, LOC106333272, LOC106344838, LOC106318405, LOC106326524, LOC106304250, LOC106321192, LOC106303344, LOC106341131, LOC106327005, LOC106313426, LOC106337855, LOC106334846, LOC106341783, LOC106316853, LOC106340587, LOC106329598, LOC106303730, LOC106319666,
LOC106327177, LOC106313395, LOC106319300, LOC106341065, LOC106342796, LOC106338021, LOC106336064, LOC106330889, LOC106330774, LOC106311318, LOC106328283, TRNAT-CGU, LOC106322115, LOC106305670, LOC106334484, LOC106303733, LOC106306697, LOC106318334, LOC106297911, LOC106328563, LOC106337621, LOC106302926, LOC106311993, LOC106324276, LOC106323199,
LOC106295176, LOC106343509, LOC106298553, LOC106311696, LOC106332590, LOC106304035, TRNAS-AGA, LOC106330968, LOC106299571, LOC106296911, LOC106303845, LOC106308708, LOC106299685, LOC106292223, LOC106304220, LOC106297012, LOC106299001, LOC106304079, TRNAP-UGG, LOC106312455, LOC106305172, LOC106324830, LOC106304957, LOC106319212, LOC106328693,
TRNAI-AAU, LOC106330283, LOC106300511, LOC106311163, LOC106340382, LOC106324695, LOC106319216, LOC106318559, LOC106325556, LOC106329810, LOC106312705, LOC106311724, LOC106341565, LOC106314765, LOC106341405, LOC106326092, LOC106343786, LOC106326037, LOC106330974, LOC106336881, LOC106342697, LOC106316092, LOC106320588, LOC106340306, LOC106344858,
LOC106326064, LOC106345082, LOC106334675, LOC106331992, LOC106312802, LOC106296132, LOC106343711, LOC106327657, LOC106318361, LOC106312465, LOC106326218, LOC106327517, LOC106323885, LOC106307907, LOC106299166, LOC106342531, LOC106311741, LOC106298161, LOC106344452, LOC106299863, LOC106293833, LOC106316565, LOC106294691, LOC106298674, LOC106317656,
LOC106295765, LOC106313458, LOC106339927, LOC106329365, LOC106306208, LOC106309856, LOC106325963, LOC106330840, LOC106295671, LOC106300216, LOC106297650, LOC106334081, LOC106312891, LOC106318979, LOC106319043, LOC106326451, LOC106339979, LOC106315803, LOC106313196, LOC106295345, LOC106336830, LOC106310066, LOC106340323, LOC106343427, LOC106334024,
LOC106324973, LOC106324182, LOC106302804, LOC106299884, LOC106301143, LOC106338750, LOC106313669, LOC106326442, LOC106311500, LOC106336513, LOC106324129, LOC106306236, LOC106293787, LOC106318072, LOC106295417, LOC106308733, LOC106318924, LOC106335164, LOC106334624, LOC106341874, LOC106304186, LOC106315768, LOC106318754, LOC106340363, LOC106329811,
LOC106300326, LOC106305391, LOC106339284, LOC106295616, LOC106324073, LOC106333500, LOC106302869, LOC106330475, TRNAK-CUU, LOC106326233, LOC106337678, LOC106300185, LOC106330390, LOC106297526, LOC106344642, LOC106293488, LOC106341589, LOC106316815, LOC106318242, LOC106328050, LOC106320311, LOC106327692, LOC106340464, LOC106315633, LOC106315600,
LOC106316723, LOC106332898, LOC106303007, LOC106329157, LOC106339587, LOC106295905, LOC106292444, LOC106332948, LOC106319210, LOC106305771, LOC106338899, LOC106330547, LOC106306993, LOC106314155, LOC106320410, LOC106292404, LOC106335064, LOC106323600, LOC106330935, LOC106337353, LOC106306170, LOC106324623, LOC106320021, LOC106302317, LOC106335497,
LOC106331490, LOC106330542, LOC106334201, LOC106306249, LOC106340059, LOC106320120, LOC106294175, LOC106337302, LOC106339420, LOC106341734, LOC106310709, LOC106340557, LOC106315811, LOC106320686, LOC106316340, LOC106329240, LOC106319527, LOC106299331, LOC106324525, LOC106300121, LOC106341763, LOC106330484, LOC106328460, LOC106338089, LOC106337415,
LOC106295861, LOC106320739, LOC106317017, LOC106344998, LOC106312221, LOC106320422, LOC106331737, LOC106295791, LOC106318746, LOC106306661, LOC106325026, LOC106297351, LOC106303385, LOC106303240, LOC106336224, LOC106335403, LOC106300740, LOC106343715, LOC106308378, LOC106314955, LOC106303268, LOC106344575, LOC106310091, LOC106307612, LOC106305786,
LOC106295123, LOC106307591, LOC106334249, LOC106313880, LOC106323164, LOC106303866, LOC106301453, LOC106342609, LOC106305626, LOC106297766, LOC106336547, LOC106326434, LOC106342720, LOC106331639, LOC106306876, LOC106315220, LOC106298765, LOC106338539, LOC106334445, LOC106302931, LOC106318016, LOC106330298, LOC106303779, LOC106339192, LOC106300444

Regulon: LOC106329470 targets
